86105.3 (emmamglass/ProbioticsAndWomensHealth): Monoterpenoid biosynthesis
Organism: Candidatus Jidaibacter acanthamoebae
4 reactions and 1 gene.
The model file names no subsystems; reactions are grouped by the subsystem or pathway that their identifiers have in BiGG, VMH, KEGG or MetaCyc, so a group may be only a fragment of its pathway.

- Limonene + NADPH + O2 + H+ → (-)-trans-Carveol + H2O + NADP in the cytosol. (-)-Limonene,NADPH:oxygen oxidoreductase (6-hydroxylating) (EC 1.14.13.48), encoded by ag:AAC25032.
- NADP + (-)-trans-Carveol ⇌ Carvol + NADPH + H+ in the cytosol. Carveol Dehydrogenase (EC 1.1.1.243), encoded by ag:AAC25032.
- NADPH + O2 + H+ + Limonene → Perillyl alcohol + H2O + NADP in the cytosol. (-)-Limonene,NADPH:oxygen oxidoreductase (7-hydroxylating) (EC 1.14.13.49), encoded by ag:AAC25032.
- H2O + Geranyldiphosphate ⇌ Fenchyl alcohol + PPi + H+ in the cytosol. Geranyl-Diphosphate Diphosphate-Lyase [Cyclizing, (-)-Endo-Fenchol-Forming] (EC 4.2.3.10), no gene assigned.